# Protein homeostasis > proteolysis > serine-type peptidase activities > S8-class protease (subtilisin) families > protease (SBT5)

Organism: Carpinus fangiana
Source: MapMan bin assignment (PLAZA 5.0)

Genes assigned to this bin (2):
- Cfa013987
- Cfa020862

Identifier: 19.4.2.1.5
Parent bin: Protein homeostasis > proteolysis > serine-type peptidase activities > S8-class protease (subtilisin) families
